A KEGG organism pathway
Organism: Mastomys coucha (southern multimammate mouse) (Eukaryotes > Animals > Mammals > Rodents)
Derived from the reference map by orthology, which does not show that the pathway is active here.

[Interactions and regulation (reference wiring, genes placed by orthology)]
* Ptprc activates Lck and Fyn by dephosphorylation.
* Fyn activates Lck and 116088313 [ZAP70] by phosphorylation.
* Lck activates 116088313 [ZAP70] by phosphorylation.
* 116088313 [ZAP70] binds Cd247 and Dlg1.
* 116088313 [ZAP70] activates Mapk13 group (Mapk13, Mapk14, Mapk11, Mapk12), Lat and Lcp2 by phosphorylation.
* Cd247 binds Fyn (phosphorylation).
* Dlg1 binds Mapk13 group.
* Mapk13 group indirectly activates Nfatc2/Nfatc1/Nfatc3.
* Nfatc2/Nfatc1/Nfatc3 induces expression of Il2, Il4, Il5, Il10, Ifng, Csf2, Tnf and Cdk4.
* Lat binds Grap2.
* Grap2 binds Lcp2.
* Cd4/Cd8a/Cd8b binds Lck.
* Cd3e binds Fyn (phosphorylation).
* Cblb inhibits Lck and Fyn by ubiquitination.
* Cblb inhibits 116088313 [ZAP70] by ubiquitination.
* Nck1/Nck2 binds Lcp2.
* Nck1/Nck2 activates Pak1 group (Pak1, Pak2, Pak3, Pak4, Pak5, Pak6) by phosphorylation.
* Grb2 binds Lat.
* Grb2 activates Sos1/Sos2.
* Sos1/Sos2 activates Rasgrp1.
* Rasgrp1 activates Kras/Nras.
* Kras/Nras acts indirectly on Fos/Jun.
* Kras/Nras activates Raf1.
* Raf1 activates Map2k1/Map2k2 by phosphorylation.
* Map2k1/Map2k2 activates Mapk6/Mapk1/Mapk3 by phosphorylation.
* Mapk6/Mapk1/Mapk3 activates Fos/Jun by phosphorylation.
* Fos/Jun induces expression of Il2, Il4, Il5, Il10, Ifng, Csf2, Tnf and Cdk4.
* Itk/Tec binds Lcp2.
* Itk/Tec activates Vav1/Vav2/Vav3 and Plcg1 by phosphorylation.
* Vav1/Vav2/Vav3 binds Lcp2.
* Vav1/Vav2/Vav3 activates Cdc42/Rhoa/116076329 [RHOA].
* Plcg1 binds Lcp2 and Lat.
* Plcg1 is linked to Prkcq and Rasgrp1 via Diacylglycerol.
* Plcg1 activates D-myo-Inositol 1,4,5-trisphosphate.
* Prkcq activates Map3k7.
* Prkcq activates Card11 by phosphorylation.
* Map3k7 activates Ikbkb by phosphorylation.
* Ikbkb phosphorylates Nfkbib/Nfkbia/Nfkbie.
* Nfkbib/Nfkbia/Nfkbie dissociates from Nfkb1/Rela.
* Nfkb1/Rela induces expression of Il2, Il4, Il5, Il10, Ifng, Csf2, Tnf and Cdk4.
* Calcium cation activates Ppp3cc group (Ppp3cc, Ppp3cb, Ppp3ca, Ppp3r1, Ppp3r2).
* Ppp3cc group activates Nfatc2/Nfatc1/Nfatc3 by dephosphorylation.
* Ptpn6/Ptpn11 binds Pdcd1 and Ctla4.
* Ptpn6/Ptpn11 inhibits 116088313 [ZAP70], Cd247 and Pik3cb group (Pik3cb, Pik3ca, Pik3cd, Pik3r2, Pik3r1, Pik3r3) by dephosphorylation.
* Pdcd1 activates Ppp2ca group (Ppp2ca, Ppp2cb, Ppp2r1b, Ppp2r1a, Ppp2r2c, Ppp2r2a, Ppp2r2b, Ppp2r2d, Ppp2r3a, Ppp2r3c, Ppp2r5a, Ppp2r5d, Ppp2r5e, Ppp2r5c, Ppp2r5b).
* Ppp2ca group inhibits Akt1/Akt2/Akt3 by dephosphorylation.
* Akt1/Akt2/Akt3 inhibits Gsk3b by phosphorylation.
* Akt1/Akt2/Akt3 activates Map3k8 by phosphorylation.
* Map3k8 activates Map3k14 by phosphorylation.
* Map3k14 activates the complex of Ikbkb + Ikbkg + Chuk by phosphorylation.
* Gsk3b inhibits Nfatc2/Nfatc1/Nfatc3 by phosphorylation.
* Pik3cb group is linked to Akt1/Akt2/Akt3 via Phosphatidylinositol-3,4,5-trisphosphate.
* Pik3cb group is linked to Pdpk1 (relation type not given).
* Pdpk1 activates Akt1/Akt2/Akt3 by phosphorylation.
* Bcl10 binds Map3k7.
* The complex of Malt1 + Bcl10 + Card11 activates Ikbkg by ubiquitination.
* Map2k7 activates Map3k7 and Mapk10/Mapk9/Mapk8 by phosphorylation.
* Mapk10/Mapk9/Mapk8 activates Fos/Jun by phosphorylation.
* Icos activates Cd40lg and Pik3cb group.
* Cd28 activates Grb2 and Pik3cb group.

[Genes]
* Mapk10 (116067982): mitogen-activated protein kinase 10 isoform X1 [K04440; EC 2.7.11.24]
* Ptpn11 (116068338): tyrosine-protein phosphatase non-receptor type 11 isoform X1 [K07293; EC 3.1.3.48]
* Card11 (116068677): caspase recruitment domain-containing protein 11 [K07367]
* Map2k7 (116068848): dual specificity mitogen-activated protein kinase kinase 7 isoform X1 [K04431; EC 2.7.12.2]
* Ppp2r5a (116068891): serine/threonine-protein phosphatase 2A 56 kDa regulatory subunit alpha isoform [K11584]
* Ikbkb (116069014): inhibitor of nuclear factor kappa-B kinase subunit beta [K07209; EC 2.7.11.10]
* Pik3r2 (116069491): phosphatidylinositol 3-kinase regulatory subunit beta [K02649]
* Nfatc3 (116070090): nuclear factor of activated T-cells, cytoplasmic 3 isoform X1 [K17333]
* Il10 (116070135): interleukin-10 [K05443]
* Ppp2r2c (116070475): protein phosphatase 2, regulatory subunit B, gamma isoform X1 [K04354]
* Tec (116071189): tyrosine-protein kinase Tec isoform X1 [K07364; EC 2.7.10.2]
* Ppp3r1 (116071362): calcineurin subunit B type 1 isoform X1 [K06268]
* Nck1 (116072030): cytoplasmic protein NCK1 isoform X1 [K07365]
* Cd3d (116072408): T-cell surface glycoprotein CD3 delta chain isoform X1 [K06450]
* Ppp2r3a (116073268): serine/threonine-protein phosphatase 2A regulatory subunit B'' subunit alpha isoform X1 [K11583]
* Ppp2r1b (116073310): serine/threonine-protein phosphatase 2A 65 kDa regulatory subunit A beta isoform isoform X1 [K03456]
* Cd3e (116073337): T-cell surface glycoprotein CD3 epsilon chain [K06451]
* Cd3g (116073486): T-cell surface glycoprotein CD3 gamma chain [K06452]
* Mapk6 (116073648): mitogen-activated protein kinase 6 [K04371; EC 2.7.11.24]
* Map2k1 (116073764): dual specificity mitogen-activated protein kinase kinase 1 [K04368; EC 2.7.12.2]
* Pik3cb (116073929): phosphatidylinositol 4,5-bisphosphate 3-kinase catalytic subunit beta isoform isoform X1 [K00922; EC 2.7.1.153]
* Rhoa (116073981): transforming protein RhoA [K04513]
* Nfkbie (116074369): NF-kappa-B inhibitor epsilon isoform X1 [K05872]
* Tnf (116074547): tumor necrosis factor isoform X1 [K03156]
* Fyn (116074574): tyrosine-protein kinase Fyn [K05703; EC 2.7.10.2]
* Vav1 (116074581): proto-oncogene vav isoform X1 [K05730]
* Mapk13 (116075101): mitogen-activated protein kinase 13 [K04441; EC 2.7.11.24]
* Mapk14 (116075516): mitogen-activated protein kinase 14 isoform X1 [K04441; EC 2.7.11.24]
* Ppp2r5d (116075523): serine/threonine-protein phosphatase 2A 56 kDa regulatory subunit delta isoform [K11584]
* Cdk4 (116075684): cyclin-dependent kinase 4 [K02089; EC 2.7.11.22]
* Map2k2 (116076013): dual specificity mitogen-activated protein kinase kinase 2 isoform X1 [K04369; EC 2.7.12.2]
* Grap2 (116076173): GRB2-related adapter protein 2 isoform X1 [K07366]
* Ifng (116076208): interferon gamma [K04687]
* 116076329: LOW QUALITY PROTEIN: transforming protein RhoA-like [K04513]
* Grb2 (116076719): growth factor receptor-bound protein 2 [K04364]
* Mapk9 (116076765): mitogen-activated protein kinase 9 isoform X1 [K04440; EC 2.7.11.24]
* Itk (116076825): tyrosine-protein kinase ITK/TSK isoform X1 [K07363; EC 2.7.10.2]
* Csf2 (116076945): granulocyte-macrophage colony-stimulating factor [K05427]
* Lcp2 (116077083): lymphocyte cytosolic protein 2 [K07361]
* Ppp2ca (116077586): serine/threonine-protein phosphatase 2A catalytic subunit alpha isoform [K04382; EC 3.1.3.16]
* Mapk11 (116077765): mitogen-activated protein kinase 11 isoform X1 [K04441; EC 2.7.11.24]
* Mapk12 (116077791): mitogen-activated protein kinase 12 isoform X1 [K04441; EC 2.7.11.24]
* Pdpk1 (116078189): 3-phosphoinositide-dependent protein kinase 1 isoform X1 [K06276; EC 2.7.11.1]
* Il5 (116078387): interleukin-5 [K05428]
* Il4 (116078788): interleukin-4 [K05430]
* Map3k14 (116079161): mitogen-activated protein kinase kinase kinase 14 [K04466; EC 2.7.11.25]
* Ppp2r1a (116079262): serine/threonine-protein phosphatase 2A 65 kDa regulatory subunit A alpha isoform [K03456]
* Akt1 (116079779): RAC-alpha serine/threonine-protein kinase [K04456; EC 2.7.11.1]
* Ppp2r5e (116080027): serine/threonine-protein phosphatase 2A 56 kDa regulatory subunit epsilon isoform isoform X1 [K11584]
* Nfkbia (116080443): NF-kappa-B inhibitor alpha [K04734]
* Ppp2r5c (116080458): serine/threonine-protein phosphatase 2A 56 kDa regulatory subunit gamma isoform isoform X1 [K11584]
* Fos (116080518): proto-oncogene c-Fos [K04379]
* Sos1 (116080813): son of sevenless homolog 1 [K03099]
* Sos2 (116080934): son of sevenless homolog 2 isoform X1 [K03099]
* Ppp2r3c (116081027): serine/threonine-protein phosphatase 2A regulatory subunit B'' subunit gamma [K11583]
* Prkcq (116081411): protein kinase C theta type isoform X1 [K18052; EC 2.7.11.13]
* Pik3r1 (116083721): phosphatidylinositol 3-kinase regulatory subunit alpha isoform X1 [K02649]
* Ppp3cc (116084124): serine/threonine-protein phosphatase 2B catalytic subunit gamma isoform isoform X1 [K04348; EC 3.1.3.16]
* 116084142: T cell receptor alpha chain V region [K10784]
* 116084801: T cell receptor alpha chain V region [K10784]
* Ppp3cb (116084832): serine/threonine-protein phosphatase 2B catalytic subunit beta isoform isoform X1 [K04348; EC 3.1.3.16]
* Mapk8 (116085336): mitogen-activated protein kinase 8 isoform X1 [K04440; EC 2.7.11.24]
* Ppp2r2a (116085366): serine/threonine-protein phosphatase 2A 55 kDa regulatory subunit B alpha isoform isoform X1 [K04354]
* Mapk1 (116085641): mitogen-activated protein kinase 1 [K04371; EC 2.7.11.24]
* Dlg1 (116085801): disks large homolog 1 isoform X1 [K12076]
* Pak2 (116085808): serine/threonine-protein kinase PAK 2 [K04410; EC 2.7.11.1]
* Gsk3b (116085894): glycogen synthase kinase-3 beta isoform X1 [K03083; EC 2.7.11.26]
* Cblb (116085981): E3 ubiquitin-protein ligase CBL-B isoform X1 [K22517; EC 2.3.2.27]
* Ikbkg (116086280): NF-kappa-B essential modulator isoform X1 [K07210]
* Map3k8 (116086796): mitogen-activated protein kinase kinase kinase 8 [K04415; EC 2.7.11.25]
* Ppp2r2b (116087108): serine/threonine-protein phosphatase 2A 55 kDa regulatory subunit B beta isoform isoform X1 [K04354]
* Malt1 (116087274): mucosa-associated lymphoid tissue lymphoma translocation protein 1 isoform X1 [K07369; EC 3.4.22.-]
* Nfatc1 (116087416): nuclear factor of activated T-cells, cytoplasmic 1 isoform X1 [K04446]
* Map3k7 (116088003): mitogen-activated protein kinase kinase kinase 7 isoform X1 [K04427; EC 2.7.11.25]
* 116088313: tyrosine-protein kinase ZAP-70 [K07360; EC 2.7.10.2]
* Nck2 (116088369): cytoplasmic protein NCK2 [K19862]
* Cd28 (116088494): T-cell-specific surface glycoprotein CD28 [K06470]
* Icos (116088495): inducible T-cell costimulator isoform X1 [K06713]
* Ctla4 (116089186): cytotoxic T-lymphocyte protein 4 isoform X1 [K06538]
* Pak3 (116089228): serine/threonine-protein kinase PAK 3 isoform X1 [K05733; EC 2.7.11.1]
* Pdcd1 (116089315): programmed cell death protein 1 [K06744]
* Vav2 (116089883): guanine nucleotide exchange factor VAV2 isoform X1 [K05730]
* Rasgrp1 (116090682): RAS guanyl-releasing protein 1 isoform X1 [K04350]
* Pak6 (116090694): serine/threonine-protein kinase PAK 6 [K05735; EC 2.7.11.1]
* Pak5 (116091004): serine/threonine-protein kinase PAK 5 [K05736; EC 2.7.11.1]
* Plcg1 (116091317): 1-phosphatidylinositol 4,5-bisphosphate phosphodiesterase gamma-1 isoform X1 [K01116; EC 3.1.4.11]
* Nfatc2 (116091445): nuclear factor of activated T-cells, cytoplasmic 2 isoform X1 [K17332]
* Cd40lg (116092757): CD40 ligand [K03161]
* Nras (116093530): GTPase NRas [K07828]
* Vav3 (116093653): guanine nucleotide exchange factor VAV3 isoform X1 [K05730]
* Nfkb1 (116093825): nuclear factor NF-kappa-B p105 subunit isoform X1 [K02580]
* Ppp3ca (116093830): serine/threonine-protein phosphatase 2B catalytic subunit alpha isoform isoform X1 [K04348; EC 3.1.3.16]
* Bcl10 (116093910): B-cell lymphoma/leukemia 10 [K07368]
* Il2 (116094798): interleukin-2 [K05429]
* Pik3ca (116095058): phosphatidylinositol 4,5-bisphosphate 3-kinase catalytic subunit alpha isoform isoform X1 [K00922; EC 2.7.1.153]
* Ppp3r2 (116096012): calcineurin subunit B type 2 [K06268]
* Jun (116096245): transcription factor AP-1 [K04448]
* Pik3r3 (116096465): phosphatidylinositol 3-kinase regulatory subunit gamma isoform X1 [K02649]
* Lck (116096709): tyrosine-protein kinase Lck isoform X1 [K05856; EC 2.7.10.2]
* Cdc42 (116096877): cell division control protein 42 homolog isoform X1 [K04393]
* Pik3cd (116097037): phosphatidylinositol 4,5-bisphosphate 3-kinase catalytic subunit delta isoform isoform X1 [K00922; EC 2.7.1.153]
* Cd8a (116098178): T-cell surface glycoprotein CD8 alpha chain [K06458]
* Cd8b (116099056): T-cell surface glycoprotein CD8 beta chain [K06459]
* Raf1 (116099433): RAF proto-oncogene serine/threonine-protein kinase isoform X1 [K04366; EC 2.7.11.1]
* Ptpn6 (116099571): tyrosine-protein phosphatase non-receptor type 6 isoform X1 [K05697; EC 3.1.3.48]
* Cd4 (116099586): T-cell surface glycoprotein CD4 [K06454]
* Kras (116099791): GTPase KRas isoform X1 [K07827]
* Ptprc (116100060): receptor-type tyrosine-protein phosphatase C isoform X1 [K06478; EC 3.1.3.48]
* Lat (116100904): linker for activation of T-cells family member 1 isoform X1 [K07362]
* Akt2 (116101889): RAC-beta serine/threonine-protein kinase [K04456; EC 2.7.11.1]
* Pak4 (116101918): serine/threonine-protein kinase PAK 4 isoform X1 [K05734; EC 2.7.11.1]
* Nfkbib (116101926): NF-kappa-B inhibitor beta [K02581]
* Pak1 (116102599): serine/threonine-protein kinase PAK 1 [K04409; EC 2.7.11.1]
* Cd247 (116102938): T-cell surface glycoprotein CD3 zeta chain isoform X1 [K06453]
* Mapk3 (116102969): mitogen-activated protein kinase 3 [K04371; EC 2.7.11.24]
* Ppp2r2d (116103147): serine/threonine-protein phosphatase 2A 55 kDa regulatory subunit B delta isoform isoform X1 [K04354]
* Rela (116103403): transcription factor p65 isoform X1 [K04735]
* Ppp2r5b (116103440): serine/threonine-protein phosphatase 2A 56 kDa regulatory subunit beta isoform [K11584]
* Chuk (116103881): inhibitor of nuclear factor kappa-B kinase subunit alpha isoform X1 [K04467; EC 2.7.11.10]
* Akt3 (116104026): RAC-gamma serine/threonine-protein kinase isoform X1 [K04456; EC 2.7.11.1]
* Ppp2cb (116104772): serine/threonine-protein phosphatase 2A catalytic subunit beta isoform [K04382; EC 3.1.3.16]

[Compounds on the reference map, across all species]
Calcium cation; Diacylglycerol; D-myo-Inositol 1,4,5-trisphosphate; Phosphatidylinositol-3,4,5-trisphosphate

The pathway described above: T cell receptor signaling pathway - Mastomys coucha (southern multimammate mouse)
KEGG pathway mcoc04660
Class: Organismal Systems > Immune system

Activation of T lymphocytes is a key event for an efficient response of the immune system. It requires the involvement of the T-cell receptor (TCR) as well as costimulatory molecules such as CD28. Engagement of these receptors through the interaction with a foreign antigen associated with major histocompatibility complex molecules and CD28 counter-receptors B7.1/B7.2, respectively, results in a series of signaling cascades. These cascades comprise an array of protein-tyrosine kinases, phosphatases, GTP-binding proteins and adaptor proteins that regulate generic and specialised functions, leading to T-cell proliferation, cytokine production and differentiation into effector cells.

[Related pathways]
* MAPK signaling pathway; Calcium signaling pathway; NF-kappa B signaling pathway; Ubiquitin mediated proteolysis; PI3K-Akt signaling pathway; Cell adhesion molecule (CAM) interaction; Regulation of actin cytoskeleton
